Organism: Picea abies

Inferred computationally, by protein orthology, from the curated rice pathway; names of forms and residue numbers follow that pathway's proteins.

Steps, following the curated links (steps without a link are placed after those that make their inputs):

Step 1. Phenylalanine ammonia-lyase
Reaction: L-Phe → NH3 + trans-cinnamate
Takes place in: cytosol
Catalyst: Homologues of phenylalanine ammonia-lyase (LOC_OS04G43760.1), phenylalanine ammonia-lyase activity (EC 4.3.1.24)
Where:
  L-Phe = L-phenylalanine zwitterion
  trans-cinnamate = trans-cinnamic acid
  Homologues of phenylalanine ammonia-lyase (LOC_OS04G43760.1) = any of MA_15852g0010, MA_44561g0010, MA_10429279g0010, MA_73113g0010, MA_123220g0010
Follows, from another pathway: aromatic amino acid transferase
Followed by: step 2

Step 2. Trans-cinnamate 4-monooxygenase
Reaction: trans-cinnamate + O2 + NADPH + H+ → H2O + NADP+ + 4-coumarate
Takes place in: cytosol
Catalyst: Homologues of cytochrome P450 (LOC_OS05G25640.1), trans-cinnamate 4-monooxygenase activity (EC 1.14.14.91)
Where:
  4-coumarate = trans-4-coumaric acid
  Homologues of cytochrome P450 (LOC_OS05G25640.1) = any of MA_130482g0010, MA_118702g0010, MA_10435536g0010

Step 3. ferulate+coenzyme A+ATP->feruloyl-CoA+AMP+diphosphate
Reaction: ATP + CoA-SH + ferulate → AMP + PPi + feruloyl-CoA
Takes place in: cytosol
Catalyst: Homologues of 4 coumarate-CoA ligase like 2 (LOC_OS02G46970.1), CoA-ligase activity
Where:
  CoA-SH = coenzyme A(4-)
  ferulate = trans-ferulic acid
  feruloyl-CoA = trans-feruloyl-CoA
  Homologues of 4 coumarate-CoA ligase like 2 (LOC_OS02G46970.1) = any of MA_56692g0010, MA_633407g0010, MA_109119g0010, MA_70509g0010

Step 4. caffeate+coenzyme A+ATP->caffeoyl-CoA+AMP+diphosphate
Reaction: ATP + CoA-SH + caffeate → AMP + PPi + caffeoyl-CoA
Takes place in: cytosol
Catalyst: Homologues of 4 coumarate-CoA ligase like 2 (LOC_OS02G46970.1), CoA-ligase activity
Where:
  caffeate = cis-caffeic acid

Members (12): MA_10429279g0010, MA_10435536g0010, MA_109119g0010, MA_118702g0010, MA_123220g0010, MA_130482g0010, MA_15852g0010, MA_44561g0010, MA_56692g0010, MA_633407g0010, MA_70509g0010, MA_73113g0010

Pathway: Suberin biosynthesis
Plant Reactome R-PAB-1119418; GO: suberin biosynthetic process (GO:0010345)

Part of: Secondary metabolism